Pathway: Cardiac muscle contraction - Dryobates pubescens (Downy woodpecker)
KEGG pathway dpub04260
Organism: Dryobates pubescens (Downy woodpecker) (Eukaryotes > Animals > Birds > other Telluraves)
Projected from a reference pathway through KEGG orthologs, so not all of it need apply to this organism.
Class: Organismal Systems > Circulatory system

Interactions and regulation (reference wiring, genes placed by orthology)
* The complex of TRDN + ASPH + RYR2 binds CASQ2.
* Calcium cation binds TNNC1.
* TNNC1 binds TNNT2.
* TNNT2 binds TPM1 group (TPM1, TPM2, TPM4, 104301738 [TPM2]).
* TPM1 group binds ACTC1.
* ACTC1 binds MYL2 group (MYL2, MYL3, MYL4, 104300688 [MYH6_7]).
* Calcium cation dissociates from TNNC1.
* TNNT2 binds TNNC1.
* ACTC1 dissociates from MYL2 group.

Genes
* CACNA1C (104299582): voltage-dependent L-type calcium channel subunit alpha-1C [K04850]
* CACNA1D (104300406): voltage-dependent L-type calcium channel subunit alpha-1D [K04851]
* CACNA1S (104309266): LOW QUALITY PROTEIN: voltage-dependent L-type calcium channel subunit alpha-1S [K04857]
* CACNB2 (104296374): voltage-dependent L-type calcium channel subunit beta-2 [K04863]
* CACNB4 (104308270): voltage-dependent L-type calcium channel subunit beta-4 [K04865]
* CACNA2D1 (104299801): voltage-dependent calcium channel subunit alpha-2/delta-1 [K04858]
* CACNA2D2 (104300409): voltage-dependent calcium channel subunit alpha-2/delta-2 [K04859]
* CACNA2D3 (104308795): voltage-dependent calcium channel subunit alpha-2/delta-3 [K04860]
* CACNA2D4 (104310231): voltage-dependent calcium channel subunit alpha-2/delta-4 [K04861]
* CACNG1 (104302189): voltage-dependent calcium channel gamma-1 subunit [K04866]
* CACNG2 (104302115): voltage-dependent calcium channel gamma-2 subunit [K04867]
* CACNG3 (104306917): voltage-dependent calcium channel gamma-3 subunit [K04868]
* CACNG4 (104302187): LOW QUALITY PROTEIN: voltage-dependent calcium channel gamma-4 subunit [K04869]
* CACNG5 (104302186): voltage-dependent calcium channel gamma-5 subunit [K04870]
* RYR2 (104306127): LOW QUALITY PROTEIN: ryanodine receptor 2 [K04962]
* ASPH (104303512): aspartyl/asparaginyl beta-hydroxylase [K00476; EC 1.14.11.16]
* CASQ2 (104298671): calsequestrin-2 [K23445]
* TRDN (104308353): triadin [K23449]
* ATP2A3 (104296771): LOW QUALITY PROTEIN: sarcoplasmic/endoplasmic reticulum calcium ATPase 3 [K05853; EC 7.2.2.10]
* ATP2A2 (104308394): sarcoplasmic/endoplasmic reticulum calcium ATPase 2 isoform X1 [K05853; EC 7.2.2.10]
* TNNC1 (104305431): troponin C, slow skeletal and cardiac muscles [K05865]
* TNNT2 (104297195): troponin T, cardiac muscle [K12045]
* TPM1 (104308734): tropomyosin alpha-1 chain isoform X1 [K10373]
* TPM2 (104298233): LOW QUALITY PROTEIN: tropomyosin beta chain [K10374]
* 104301738: LOW QUALITY PROTEIN: tropomyosin beta chain-like [K10374]
* TPM4 (104300378): tropomyosin alpha-4 chain isoform X1 [K10375]
* ACTC1 (104310285): actin, alpha cardiac muscle 1 isoform X1 [K12314]
* 104300688: LOW QUALITY PROTEIN: myosin-6-like [K17751]
* MYL2 (104308415): myosin regulatory light chain 2, ventricular/cardiac muscle isoform isoform X1 [K10351]
* MYL3 (104306772): myosin light chain 3 [K12749]
* MYL4 (104309220): myosin light chain 4 [K12750]
* 104307848: cytochrome b-c1 complex subunit Rieske, mitochondrial [K00411; EC 7.1.1.8]
* 104297214: LOW QUALITY PROTEIN: cytochrome c1, heme protein, mitochondrial [K00413]
* 104308811: cytochrome b-c1 complex subunit 1, mitochondrial [K00414]
* 104299578: cytochrome b-c1 complex subunit 2, mitochondrial [K00415]
* 104301638: cytochrome b-c1 complex subunit 6, mitochondrial [K00416]
* 104302446: cytochrome b-c1 complex subunit 7 [K00417]
* 104301874: cytochrome b-c1 complex subunit 8 [K00418]
* 104302615: cytochrome b-c1 complex subunit 10-like [K00420]
* 104308458: cytochrome b-c1 complex subunit 10 [K00420]
* 104303790: cytochrome c oxidase subunit 4 isoform 1, mitochondrial [K02263]
* 104310179: cytochrome c oxidase subunit 5A, mitochondrial [K02264]
* 104305634: cytochrome c oxidase subunit 5B, mitochondrial [K02265]
* 104308531: cytochrome c oxidase subunit 6A2, mitochondrial [K02266]
* 104298130: cytochrome c oxidase subunit 6C [K02268]
* COX7A2L (104296747): cytochrome c oxidase subunit 7A-related protein, mitochondrial [K02270]
* 104299091: cytochrome c oxidase subunit 7A2, mitochondrial [K02270]
* 104300139: cytochrome c oxidase subunit 7B, mitochondrial [K02271]
* 104304374: uncharacterized protein LOC104304374 [K02272]
* SLC8A3 (104300342): sodium/calcium exchanger 3 isoform X1 [K05849]
* SLC8A1 (104301111): sodium/calcium exchanger 1 isoform X1 [K05849]
* SLC9A7 (104302136): sodium/hydrogen exchanger 7 [K12041]
* SLC9A6 (104303643): LOW QUALITY PROTEIN: sodium/hydrogen exchanger 6 [K12041]
* ATP1A1 (104298659): sodium/potassium-transporting ATPase subunit alpha-1 [K01539; EC 7.2.2.13]
* ATP1B3 (104300672): sodium/potassium-transporting ATPase subunit beta-3 [K01540]
* ATP1B4 (104301191): protein ATP1B4 [K01540]
* ATP1B1 (104307206): sodium/potassium-transporting ATPase subunit beta-1 [K01540]
* ATP1B2 (104308958): sodium/potassium-transporting ATPase subunit beta-2 [K01540]
* SLC9A1 (104307516): sodium/hydrogen exchanger 1 [K05742]
